# External stimuli response > symbiont > symbiosis signalling pathway > infection-specific kinase (RINRK)

Organism: Triticum aestivum
Source: MapMan bin assignment (PLAZA 5.0)

Genes assigned to this bin (6):
- LOC123074638 (probable leucine-rich repeat receptor-like protein kinase At1g68400)
- TraesCS5D03G0481000
- LOC123058456 (probable leucine-rich repeat receptor-like protein kinase At1g68400)
- LOC123107008 (probable inactive receptor kinase At2g26730)
- LOC123065531 (probable leucine-rich repeat receptor-like protein kinase At1g68400)
- LOC123060142 (probable inactive receptor kinase At5g58300)

Identifier: 26.10.1.11
Parent bin: External stimuli response > symbiont > symbiosis signalling pathway
